1,4-dihydroxy-2-naphthoate biosynthesis in Microbispora rosea

Class: Quinol/quinone metabolism. Proteins placed by automatic annotation (unreviewed entries).

Sub-pathway: 1,4-dihydroxy-2-naphthoate from chorismate
Step 2 of 7: 2-succinyl-5-enolpyruvyl-6-hydroxy-3-cyclohexene-1-carboxylic-acid synthase (EC 2.2.1.9). Genes: menD (SAMN05421833_111197, A0A1N7CCM5)
  isochorismate + 2-oxoglutarate + H(+) = 5-enolpyruvoyl-6-hydroxy-2-succinyl-cyclohex-3-ene-1-carboxylate + CO2 [RHEA:25593]
Step 6 of 7: 1,4-dihydroxy-2-naphthoyl-CoA synthase (EC 4.1.3.36). Genes: menB (SAMN05421833_111196, A0A1N7CCJ8)
  2-succinylbenzoyl-CoA + H(+) = 1,4-dihydroxy-2-naphthoyl-CoA + H2O [RHEA:26562]

Not placed at a step:
Other members. Genes: SAMN05421833_10179 (A0A1N6QQ62), SAMN05421833_13476 (A0A1N7GZC5)
